Organism: Bifidobacterium gallicum DSM 20093 = LMG 11596. Proteins placed by automatic annotation (unreviewed entries).

Member: aconitate hydratase (EC 4.2.1.3). Genes: BGLCM_0748 (D1NT47)
  citrate = D-threo-isocitrate [RHEA:10336]
Member: 3-isopropylmalate dehydratase (EC 4.2.1.33). Genes: leuC (BGLCM_1275, D1NUI4)
  (2R,3S)-3-isopropylmalate = (2S)-2-isopropylmalate [RHEA:32287]

Pathway: propanoate degradation (organic acid metabolism) in Bifidobacterium gallicum DSM 20093 = LMG 11596.
